Phytohormone action > abscisic acid > biosynthesis > abscisic aldehyde oxidase
Anthoceros agrestis, MapMan bin assignment (PLAZA 5.0)

Identifier: 11.1.1.7
Parent bin: Phytohormone action > abscisic acid > biosynthesis

Genes assigned to this bin (2):
- AagrBONN_evm.TU.Sc2ySwM_117.1590
- AagrBONN_evm.TU.Sc2ySwM_344.207
